# Histidine metabolism - Pyricularia oryzae
KEGG pathway mgr00340
Organism: Pyricularia oryzae (Eukaryotes > Fungi > Ascomycetes > Sordariomycetes)
Projected from a reference pathway through KEGG orthologs, so not all of it need apply to this organism.
Class: Metabolism > Amino acid metabolism

Histidine biosynthesis, PRPP => histidine (module M00026, complete in this genome)
(1) 5-Phospho-alpha-D-ribose 1-diphosphate <=> 1-(5-Phospho-D-ribosyl)-ATP. 1-(5-Phospho-D-ribosyl)-ATP + Diphosphate <=> ATP + 5-Phospho-alpha-D-ribose 1-diphosphate (R01071, EC 2.4.2.17). Catalysed by ATP phosphoribosyltransferase: MGG_15527.
(2) 1-(5-Phospho-D-ribosyl)-ATP => Phosphoribosyl-AMP. 1-(5-Phospho-D-ribosyl)-ATP + H2O <=> Phosphoribosyl-AMP + Diphosphate (R04035, EC 3.6.1.31). Catalysed by phosphoribosyl-ATP pyrophosphohydrolase / phosphoribosyl-AMP cyclohydrolase / histidinol dehydrogenase: MGG_01309.
(3) Phosphoribosyl-AMP => 5-(5-Phospho-D-ribosylaminoformimino)-1-(5-phosphoribosyl)-imidazole-4-carboxamide. Phosphoribosyl-AMP + H2O <=> 5-(5-Phospho-D-ribosylaminoformimino)-1-(5-phosphoribosyl)-imidazole-4-carboxamide (R04037, EC 3.5.4.19). Catalysed by phosphoribosyl-ATP pyrophosphohydrolase / phosphoribosyl-AMP cyclohydrolase / histidinol dehydrogenase: MGG_01309.
(4) 5-(5-Phospho-D-ribosylaminoformimino)-1-(5-phosphoribosyl)-imidazole-4-carboxamide <=> N-(5'-Phospho-D-1'-ribulosylformimino)-5-amino-1-(5''-phospho-D-ribosyl)-4-imidazolecarboxamide (R04640, EC 5.3.1.16). Catalysed by phosphoribosylformimino-5-aminoimidazole carboxamide ribotide isomerase: MGG_04998.
(5) N-(5'-Phospho-D-1'-ribulosylformimino)-5-amino-1-(5''-phospho-D-ribosyl)-4-imidazolecarboxamide => D-erythro-1-(Imidazol-4-yl)glycerol 3-phosphate. N-(5'-Phospho-D-1'-ribulosylformimino)-5-amino-1-(5''-phospho-D-ribosyl)-4-imidazolecarboxamide + L-Glutamine <=> D-erythro-1-(Imidazol-4-yl)glycerol 3-phosphate + 1-(5'-Phosphoribosyl)-5-amino-4-imidazolecarboxamide + L-Glutamate (R04558, EC 4.3.2.10). Catalysed by imidazole glycerol-phosphate synthase: MGG_00253.
(6) D-erythro-1-(Imidazol-4-yl)glycerol 3-phosphate => 3-(Imidazol-4-yl)-2-oxopropyl phosphate. D-erythro-1-(Imidazol-4-yl)glycerol 3-phosphate <=> 3-(Imidazol-4-yl)-2-oxopropyl phosphate + H2O (R03457, EC 4.2.1.19). Catalysed by imidazoleglycerol-phosphate dehydratase: MGG_07528.
(7) 3-(Imidazol-4-yl)-2-oxopropyl phosphate <=> L-Histidinol phosphate. L-Histidinol phosphate + 2-Oxoglutarate <=> 3-(Imidazol-4-yl)-2-oxopropyl phosphate + L-Glutamate (R03243, EC 2.6.1.9). Catalysed by histidinol-phosphate aminotransferase: MGG_14904.
(8) L-Histidinol phosphate => L-Histidinol. L-Histidinol phosphate + H2O <=> L-Histidinol + Orthophosphate (R03013, EC 3.1.3.15). Catalysed by histidinol-phosphatase (PHP family): MGG_06040.
(9) L-Histidinol => L-Histidinal. L-Histidinol + NAD+ <=> L-Histidinal + NADH + H+ (R03012, EC 1.1.1.23). Catalysed by phosphoribosyl-ATP pyrophosphohydrolase / phosphoribosyl-AMP cyclohydrolase / histidinol dehydrogenase: MGG_01309.
(10) L-Histidinal => L-Histidine. L-Histidinal + H2O + NAD+ <=> L-Histidine + NADH + H+ (R01163, EC 1.1.1.23). Catalysed by phosphoribosyl-ATP pyrophosphohydrolase / phosphoribosyl-AMP cyclohydrolase / histidinol dehydrogenase: MGG_01309.

Ergothioneine biosynthesis, fungi, histidine => ergothioneine (module M01061, complete in this genome)
(1) L-Histidine => Hercynine. L-Histidine + 3 S-Adenosyl-L-methionine + H+ <=> Hercynine + 3 S-Adenosyl-L-homocysteine (R01169, EC 2.1.1.44). Catalysed by L-histidine Nalpha-methyltransferase / hercynylcysteine S-oxide synthase: MGG_00020, MGG_13219.
(2) Hercynine => S-(Hercyn-2-yl)-L-cysteine S-oxide. Hercynine + L-Cysteine + Oxygen <=> S-(Hercyn-2-yl)-L-cysteine S-oxide + H2O (R11014, EC 1.21.3.10). Catalysed by L-histidine Nalpha-methyltransferase / hercynylcysteine S-oxide synthase: MGG_00020, MGG_13219.
(3) S-(Hercyn-2-yl)-L-cysteine S-oxide => Ergothioneine. S-(Hercyn-2-yl)-L-cysteine S-oxide + Reduced acceptor <=> Ergothioneine + Pyruvate + Ammonia + Acceptor (R11023, EC 4.4.1.36). Catalysed by hercynylcysteine S-oxide lyase: MGG_17802.

Further reactions
- Imidazole-4-acetaldehyde => Imidazole-4-acetate. Imidazole-4-acetaldehyde + NAD+ + H2O <=> Imidazole-4-acetate + NADH + H+ (R04065, EC 1.2.1.3). Catalysed by aldehyde dehydrogenase (NAD+): MGG_00719, MGG_03900, MGG_05008, MGG_06551, MGG_07890.
- N-Methylhistamine => Methylimidazole acetaldehyde. N-Methylhistamine + H2O + Oxygen <=> Methylimidazole acetaldehyde + Ammonia + Hydrogen peroxide (R04674, EC 1.4.3.4). Catalysed by monoamine oxidase: MGG_14815, MGG_16538.
- Carnosine => beta-Alanyl-N(pi)-methyl-L-histidine. S-Adenosyl-L-methionine + Carnosine <=> S-Adenosyl-L-homocysteine + beta-Alanyl-N(pi)-methyl-L-histidine (R02144, EC 2.1.1.22). Catalysed by carnosine N-methyltransferase: MGG_09217.

Compounds on the reference map, across all species
L-Glutamate; 2-Oxoglutarate; L-Aspartate; 5-Phospho-alpha-D-ribose 1-diphosphate; L-Histidine; Carnosine; Histamine; N-Formimino-L-glutamate; Urocanate; L-Histidinol; N-Formyl-L-aspartate; N-Formyl-L-glutamate; L-Histidinol phosphate; N(pi)-Methyl-L-histidine; beta-Alanyl-N(pi)-methyl-L-histidine; 3-(Imidazol-4-yl)-2-oxopropyl phosphate; L-Histidinal; 1-(5-Phospho-D-ribosyl)-ATP; Phosphoribosyl-AMP; Imidazole-4-acetate; Imidazol-5-yl-pyruvate; N-Formimino-L-aspartate; 4-Imidazolone-5-propanoate; 1-(5-Phosphoribosyl)imidazole-4-acetate; D-erythro-1-(Imidazol-4-yl)glycerol 3-phosphate; 1-(5'-Phosphoribosyl)-5-amino-4-imidazolecarboxamide; 5-(5-Phospho-D-ribosylaminoformimino)-1-(5-phosphoribosyl)-imidazole-4-carboxamide; N-(5'-Phospho-D-1'-ribulosylformimino)-5-amino-1-(5''-phospho-D-ribosyl)-4-imidazolecarboxamide; N-Methylhistamine; Imidazole-4-acetaldehyde; (1-Ribosylimidazole)-4-acetate; 4-Imidazolone-5-acetate; 4-(beta-Acetylaminoethyl)imidazole; Hydantoin-5-propionate; Imidazole lactate; Ergothioneine; Thiourocanic acid; 4-Oxoglutaramate; Hercynine; Methylimidazole acetaldehyde; Methylimidazoleacetic acid; N-Carbamyl-L-glutamate; Isoglutamine; Formylisoglutamine; Dihydrourocanate; S-(Hercyn-2-yl)-L-cysteine S-oxide; gamma-L-Glutamyl-S-(hercyn-2-yl)-L-cysteine S-oxide

Modules complete in this genome
- Histidine biosynthesis, PRPP => histidine (M00026)
- Ergothioneine biosynthesis, fungi, histidine => ergothioneine (M01061)

Related pathways
- Pentose phosphate pathway; Purine metabolism; Alanine, aspartate and glutamate metabolism
